Organism: Triticum dicoccoides
Source: MapMan bin assignment (PLAZA 5.0)

Large subunit alpha (2):
LOC119292339, LOC119304399

Large subunit beta (2):
LOC119285980, TRIDC4BG025530

Medium subunit mu (2):
LOC119323626, LOC119317481

Small subunit sigma (1):
TRIDC5BG018850

MapMan bin: Vesicle trafficking > post-Golgi trafficking > clathrin coated vesicle (CCV) machinery > AP-2 cargo adaptor complex
Identifier: 22.3.1.3
Parent bin: Vesicle trafficking > post-Golgi trafficking > clathrin coated vesicle (CCV) machinery
Child terms with annotated genes: Vesicle trafficking > post-Golgi trafficking > clathrin coated vesicle (CCV) machinery > AP-2 cargo adaptor complex > large subunit alpha (AP2A) (2); Vesicle trafficking > post-Golgi trafficking > clathrin coated vesicle (CCV) machinery > AP-2 cargo adaptor complex > large subunit beta (AP1/2B) (2); Vesicle trafficking > post-Golgi trafficking > clathrin coated vesicle (CCV) machinery > AP-2 cargo adaptor complex > medium subunit mu (AP2M) (2); Vesicle trafficking > post-Golgi trafficking > clathrin coated vesicle (CCV) machinery > AP-2 cargo adaptor complex > small subunit sigma (AP2S) (1)
